Glycerophospholipid metabolism in Streptomyces atratus

Class: Membrane lipid metabolism. Proteins placed by automatic annotation (unreviewed entries).

Member: glycerol-3-phosphate dehydrogenase [NAD(P)(+)] (EC 1.1.1.94); glycerol-3-phosphate dehydrogenase (NAD(+)) (EC 1.1.1.8). Genes: gpsA (SAMN02787144_101593, A0A1K2DR86)
  sn-glycerol 3-phosphate + NAD(+) = dihydroxyacetone phosphate + NADH + H(+) [RHEA:11092]
  sn-glycerol 3-phosphate + NADP(+) = dihydroxyacetone phosphate + NADPH + H(+) [RHEA:11096]
